Organism: Candidatus Nucleicultrix amoebiphila FS5. Proteins placed by automatic annotation (unreviewed entries).

Sub-pathway: 5-aminolevulinate from glycine
Step 1 of 1: 5-aminolevulinate synthase (EC 2.3.1.37). Genes: GQ61_06505 (A0A1W6N548)
  succinyl-CoA + glycine + H(+) = 5-aminolevulinate + CO2 + CoA [RHEA:12921]

Sub-pathway: coproporphyrinogen-III from 5-aminolevulinate
Step 1 of 4: porphobilinogen synthase (EC 4.2.1.24). Genes: GQ61_02065 (A0A1W6N3F6)
  2 5-aminolevulinate = porphobilinogen + 2 H2O + H(+) [RHEA:24064]
Step 2 of 4: hydroxymethylbilane synthase (EC 2.5.1.61). Genes: hemC (GQ61_03215, A0A1W6N3Q7)
  4 porphobilinogen + H2O = hydroxymethylbilane + 4 NH4(+) [RHEA:13185]

Sub-pathway: protoporphyrinogen-IX from coproporphyrinogen-III (O2 route)
Step 1 of 1: coproporphyrinogen oxidase (EC 1.3.3.3). Genes: hemF (GQ61_04440, A0A1W6N4I7)
  coproporphyrinogen III + O2 + 2 H(+) = protoporphyrinogen IX + 2 CO2 + 2 H2O [RHEA:18257]

Sub-pathway: protoporphyrin-IX from protoporphyrinogen-IX
Step 1 of 1. Genes: GQ61_05795 (A0A1W6N509)
  protoporphyrinogen IX + 3 A = protoporphyrin IX + 3 AH2 [RHEA:62000]

Pathway: protoporphyrin-IX biosynthesis (porphyrin-containing compound metabolism) in Candidatus Nucleicultrix amoebiphila FS5.
